phosphatidylethanolamine biosynthesis I in Hypericibacter adhaerens
Subsystem of Hypericibacter-adhaerens (paromita98/RECONSTRUCTION-OF-GENOME-SCALE-METABOLIC-MODEL), a genome-scale metabolic model of Hypericibacter adhaerens. It holds 32 reactions and 1 gene.

- L-Serine + CDP-diacylglycerol -> 2 H+ + CMP + ps_BS in the cytosol. CDP-diacylglycerol:L-serine 3-phosphatidyltransferase (EC 2.7.8.8), no gene assigned.
- H+ + ps_BS -> CO2 + Phosphatidylethanolamine in the cytosol. Phsophatidyl-L-serine carboxy-lyase (EC 4.1.1.65), encoded by NZ_CP042582_1_3836563_3835916.
- L-Serine + CDP-1,2-didodecanoylglycerol -> 2 H+ + CMP + phosphatidylserine didodecanoyl in the cytosol. Phosphatidylserine syntase (n-C12:0) (EC 2.7.8.8), no gene assigned.
- 2 H+ + phosphatidylserine didodecanoyl -> CO2 + phosphatidylethanolamine didodecanoyl in the cytosol. Phosphatidylserine decarboxylase (n-C12:0) (EC 4.1.1.65), encoded by NZ_CP042582_1_3836563_3835916.
- L-Serine + CDP-1,2-ditetradecanoylglycerol -> 2 H+ + CMP + phosphatidylserine ditetradecanoyl in the cytosol. Phosphatidylserine syntase (n-C14:0) (EC 2.7.8.8), no gene assigned.
- 2 H+ + phosphatidylserine ditetradecanoyl -> CO2 + phosphatidylethanolamine ditetradecanoyl in the cytosol. Phosphatidylserine decarboxylase (n-C14:0) (EC 4.1.1.65), encoded by NZ_CP042582_1_3836563_3835916.
- L-Serine + CDP-1,2-ditetradec-7-enoylglycerol -> 2 H+ + CMP + phosphatidylserine ditetradec-7-enoyl in the cytosol. Phosphatidylserine syntase (n-C14:1) (EC 2.7.8.8), no gene assigned.
- 2 H+ + phosphatidylserine ditetradec-7-enoyl -> CO2 + phosphatidylethanolamine ditetradec-7-enoyl in the cytosol. Phosphatidylserine decarboxylase (n-C14:1) (EC 4.1.1.65), encoded by NZ_CP042582_1_3836563_3835916.
- L-Serine + CDP-1,2-dihexadecanoylglycerol -> 2 H+ + CMP + phosphatidylserine dihexadecanoyl in the cytosol. Phosphatidylserine syntase (n-C16:0) (EC 2.7.8.8), no gene assigned.
- 2 H+ + phosphatidylserine dihexadecanoyl -> CO2 + phosphatidylethanolamine dihexadecanoyl in the cytosol. Phosphatidylserine decarboxylase (n-C16:0) (EC 4.1.1.65), encoded by NZ_CP042582_1_3836563_3835916.
- L-Serine + CDP-1,2-dihexadec-9-enoylglycerol -> 2 H+ + CMP + phosphatidylserine dihexadec-9-enoyl in the cytosol. Phosphatidylserine syntase (n-C16:1) (EC 2.7.8.8), no gene assigned.
- 2 H+ + phosphatidylserine dihexadec-9-enoyl -> CO2 + phosphatidylethanolamine dihexadec-9enoyl in the cytosol. Phosphatidylserine decarboxylase (n-C16:1) (EC 4.1.1.65), encoded by NZ_CP042582_1_3836563_3835916.
- L-Serine + CDP-1,2-dioctadecanoylglycerol -> 2 H+ + CMP + phosphatidylserine dioctadecanoyl in the cytosol. Phosphatidylserine syntase (n-C18:0) (EC 2.7.8.8), no gene assigned.
- 2 H+ + phosphatidylserine dioctadecanoyl -> CO2 + phosphatidylethanolamine dioctadecanoyl in the cytosol. Phosphatidylserine decarboxylase (n-C18:0) (EC 4.1.1.65), encoded by NZ_CP042582_1_3836563_3835916.
- L-Serine + CDP-1,2-dioctadec-11-enoylglycerol -> 2 H+ + CMP + phosphatidylserine dioctadec-11-enoyl in the cytosol. Phosphatidylserine syntase (n-C18:1) (EC 2.7.8.8), no gene assigned.
- 2 H+ + phosphatidylserine dioctadec-11-enoyl -> CO2 + phosphatidylethanolamine dioctadec-11-enoyl in the cytosol. Phosphatidylserine decarboxylase (n-C18:1) (EC 4.1.1.65), encoded by NZ_CP042582_1_3836563_3835916.
- L-Serine + CDP-diacylglycerol <-> H+ + CMP + phosphatidylserine (Ecoli) in the cytosol. Phosphatidylserine syntase (Ecoli) (EC 2.7.8.8), no gene assigned.
- H+ + phosphatidylserine (Ecoli) -> CO2 + Phosphatidylethanolamine (Ecoli) in the cytosol. Phosphatidylserine decarboxylase (Ecoli) (EC 4.1.1.65), encoded by NZ_CP042582_1_3836563_3835916.
- L-Serine + CDP-1,2-diisoheptadecanoylglycerol -> 2 H+ + CMP + Diisoheptadecanoylphosphatidylserine in the cytosol. isoheptadecanoyl-CDPdiacylglycerol-serine O-phosphatidyltransferase (EC 2.7.8.8), no gene assigned.
- 2 H+ + Diisoheptadecanoylphosphatidylserine <-> CO2 + Diisoheptadecanoylphosphatidylethanolamine in the cytosol. isoheptadecanoyl-phosphatidylserine decarboxylase (EC 4.1.1.65), encoded by NZ_CP042582_1_3836563_3835916.
- L-Serine + CDP-1,2-dianteisoheptadecanoylglycerol -> 2 H+ + CMP + Dianteisoheptadecanoylphosphatidylserine in the cytosol. anteisoheptadecanoyl-CDPdiacylglycerol-serine O-phosphatidyltransferase (EC 2.7.8.8), no gene assigned.
- 2 H+ + Dianteisoheptadecanoylphosphatidylserine <-> CO2 + Dianteisoheptadecanoylphosphatidylethanolamine in the cytosol. anteisoheptadecanoyl-phosphatidylserine decarboxylase (EC 4.1.1.65), encoded by NZ_CP042582_1_3836563_3835916.
- L-Serine + CDP-1,2-diisotetradecanoylglycerol -> 2 H+ + CMP + Diisotetradecanoylphosphatidylserine in the cytosol. isotetradecanoyl-CDPdiacylglycerol-serine O-phosphatidyltransferase (EC 2.7.8.8), no gene assigned.
- 2 H+ + Diisotetradecanoylphosphatidylserine <-> CO2 + Diisotetradecanoylphosphatidylethanolamine in the cytosol. isotetradecanoyl-phosphatidylserine decarboxylase (EC 4.1.1.65), encoded by NZ_CP042582_1_3836563_3835916.
- L-Serine + CDP-1,2-diisopentadecanoylglycerol -> 2 H+ + CMP + Diisopentadecanoylphosphatidylserine in the cytosol. isopentadecanoyl-CDPdiacylglycerol-serine O-phosphatidyltransferase (EC 2.7.8.8), no gene assigned.
- 2 H+ + Diisopentadecanoylphosphatidylserine <-> CO2 + Diisopentadecanoylphosphatidylethanolamine in the cytosol. isopentadecanoyl-phosphatidylserine decarboxylase (EC 4.1.1.65), encoded by NZ_CP042582_1_3836563_3835916.
- L-Serine + CDP-1,2-dianteisopentadecanoylglycerol -> 2 H+ + CMP + Dianteisopentadecanoylphosphatidylserine in the cytosol. anteisopentadecanoyl-CDPdiacylglycerol-serine O-phosphatidyltransferase (EC 2.7.8.8), no gene assigned.
- 2 H+ + Dianteisopentadecanoylphosphatidylserine <-> CO2 + Dianteisopentadecanoylphosphatidylethanolamine in the cytosol. anteisopentadecanoyl-phosphatidylserine decarboxylase (EC 4.1.1.65), encoded by NZ_CP042582_1_3836563_3835916.
- L-Serine + CDP-1,2-diisohexadecanoylglycerol -> 2 H+ + CMP + Diisohexadecanoylphosphatidylserine in the cytosol. isohexadecanoyl-CDPdiacylglycerol-serine O-phosphatidyltransferase (EC 2.7.8.8), no gene assigned.
- 2 H+ + Diisohexadecanoylphosphatidylserine <-> CO2 + Diisohexadecanoylphosphatidylethanolamine in the cytosol. isohexadecanoyl-phosphatidylserine decarboxylase (EC 4.1.1.65), encoded by NZ_CP042582_1_3836563_3835916.
- H+ + 2,3-O-phytanyl-sn-glycero-1-phosphoserine -> CO2 + 2,3-O-phytanyl-sn-glycero-1-phosphoethanolamine in the cytosol. archaetidylserine decarboxylase (EC 4.1.1.65), encoded by NZ_CP042582_1_3836563_3835916.
- H+ + 2-O-(3’-hydroxy)phytanyl-3-O-phytanyl-sn-glycero-l-phosphoserine -> CO2 + 2-O-(3’-hydroxy)phytanyl-3-O-phytanyl-sn-glycero-l-phosphoethanolamine in the cytosol. hydroxyarchaetidylserine decarboxylase (EC 4.1.1.65), encoded by NZ_CP042582_1_3836563_3835916.